Nucleotide Metabolism in Bradyrhizobium neotropicale BR 10247
Subsystem of EMBL GEMs Bradyrhizobium neotropicale BR 10247, a genome-scale metabolic model of Bradyrhizobium neotropicale BR 10247. It holds 3 reactions and 3 genes.
The model file names no subsystems; reactions are grouped by the subsystem or pathway that their identifiers have in BiGG, VMH, KEGG or MetaCyc, so a group may be only a fragment of its pathway.

reaction | equation | compartment | EC | gene rule | PMID
Adenylate kinase (Inorganic triphosphate) | AMP + Inorganic triphosphate <-> ADP + Diphosphate | cytosol | 2.7.4.3 | WP_063682059.1 | -
CTP synthase  NH3 | ATP + Ammonium + UTP -> ADP + CTP + 2 H+ + Phosphate | cytosol | 6.3.4.2 | WP_027550729.1 | -
5-Methylcytosine aminohydrolase | H+ + H2O + 5-Methylcytosine <-> Ammonium + Thymine | cytosol | 3.5.4.1 | WP_063679064.1 | -